# Glycolysis / Gluconeogenesis - Lacticaseibacillus huelsenbergensis
KEGG pathway lhn00010
Organism: Lacticaseibacillus huelsenbergensis (Prokaryotes > Bacteria > Bacilli > Lacticaseibacillus)
The steps and any description are KEGG's general ones. This genome's genes are matched to them by orthology.
Only part of this genome's gene assignments is listed here.
Class: Metabolism > Carbohydrate metabolism

Glycolysis (Embden-Meyerhof pathway), glucose => pyruvate (module M00001, complete in this genome):
1) alpha-D-Glucose => alpha-D-Glucose 6-phosphate. ATP + alpha-D-Glucose <=> ADP + alpha-D-Glucose 6-phosphate (R01786, EC 2.7.1.2). Catalysed by glucokinase: LHUE1_002695.
2) alpha-D-Glucose 6-phosphate <=> D-Fructose 6-phosphate (R13199, EC 5.3.1.9). Catalysed by glucose-6-phosphate isomerase: LHUE1_002207.
3) D-Fructose 6-phosphate => D-Fructose 1,6-bisphosphate. ATP + D-Fructose 6-phosphate <=> ADP + D-Fructose 1,6-bisphosphate (R00756, EC 2.7.1.11). Catalysed by 6-phosphofructokinase 1: pfkA (LHUE1_002427).
4) D-Fructose 1,6-bisphosphate <=> Glycerone phosphate + D-Glyceraldehyde 3-phosphate (R01068, EC 4.1.2.13). Catalysed by fructose-bisphosphate aldolase, class II: LHUE1_001446.
5) Glycerone phosphate <=> D-Glyceraldehyde 3-phosphate. D-Glyceraldehyde 3-phosphate <=> Glycerone phosphate (R01015, EC 5.3.1.1). Catalysed by triosephosphate isomerase (TIM): tpiA (LHUE1_002023).
6) D-Glyceraldehyde 3-phosphate <=> 3-Phospho-D-glyceroyl phosphate. D-Glyceraldehyde 3-phosphate + Orthophosphate + NAD+ <=> 3-Phospho-D-glyceroyl phosphate + NADH + H+ (R01061, EC 1.2.1.12). Catalysed by glyceraldehyde 3-phosphate dehydrogenase (phosphorylating): gap (LHUE1_002021).
7) 3-Phospho-D-glyceroyl phosphate <=> 3-Phospho-D-glycerate. Reaction R01512.
8) 3-Phospho-D-glycerate <=> 2-Phospho-D-glycerate. 2-Phospho-D-glycerate <=> 3-Phospho-D-glycerate (R01518, EC 5.4.2.11). Catalysed by 2,3-bisphosphoglycerate-dependent phosphoglycerate mutase: LHUE1_000247, LHUE1_000444.
9) 2-Phospho-D-glycerate <=> Phosphoenolpyruvate. 2-Phospho-D-glycerate <=> Phosphoenolpyruvate + H2O (R00658, EC 4.2.1.11). Catalysed by enolase 1/2/3: eno (LHUE1_002024).
10) Phosphoenolpyruvate => Pyruvate. ATP + Pyruvate <=> ADP + Phosphoenolpyruvate (R00200, EC 2.7.1.40). Catalysed by pyruvate kinase: pyk (LHUE1_002428).

Gluconeogenesis, oxaloacetate => fructose-6P (module M00003, complete in this genome):
1) Oxaloacetate => Phosphoenolpyruvate. ATP + Oxaloacetate <=> ADP + Phosphoenolpyruvate + CO2 (R00341, EC 4.1.1.49). Catalysed by phosphoenolpyruvate carboxykinase (ATP): LHUE1_002852.
2) Phosphoenolpyruvate <=> 2-Phospho-D-glycerate. Reaction R00658 (eno), as in step 9 of module M00001.
3) 2-Phospho-D-glycerate <=> 3-Phospho-D-glycerate. Reaction R01518 (LHUE1_000247, LHUE1_000444), as in step 8 of module M00001.
4) 3-Phospho-D-glycerate <=> 3-Phospho-D-glyceroyl phosphate. Reaction R01512.
5) 3-Phospho-D-glyceroyl phosphate <=> D-Glyceraldehyde 3-phosphate. Reaction R01061 (gap), as in step 6 of module M00001.
6) D-Glyceraldehyde 3-phosphate <=> Glycerone phosphate. Reaction R01015 (tpiA), as in step 5 of module M00001.
7) Glycerone phosphate + D-Glyceraldehyde 3-phosphate <=> D-Fructose 1,6-bisphosphate. Reaction R01068 (LHUE1_001446), as in step 4 of module M00001.
8) D-Fructose 1,6-bisphosphate => D-Fructose 6-phosphate. D-Fructose 1,6-bisphosphate + H2O <=> D-Fructose 6-phosphate + Orthophosphate (R00762, EC 3.1.3.11). Catalysed by fructose-1,6-bisphosphatase III: LHUE1_000146.

Pyruvate oxidation, pyruvate => acetyl-CoA (module M00307, complete in this genome):
1) Pyruvate + Thiamin diphosphate => 2-(alpha-Hydroxyethyl)thiamine diphosphate. Pyruvate + Thiamin diphosphate <=> 2-(alpha-Hydroxyethyl)thiamine diphosphate + CO2 (R00014, EC 1.2.4.1). Catalysed by pyruvate dehydrogenase E1 component subunit alpha: pdhA (LHUE1_002376); pyruvate dehydrogenase E1 component subunit beta: LHUE1_002377.
2) 2-(alpha-Hydroxyethyl)thiamine diphosphate + Enzyme N6-(lipoyl)lysine <=> [Dihydrolipoyllysine-residue acetyltransferase] S-acetyldihydrolipoyllysine + Thiamin diphosphate (R03270, EC 1.2.4.1). Catalysed by pyruvate dehydrogenase E1 component subunit alpha: pdhA; pyruvate dehydrogenase E1 component subunit beta: LHUE1_002377.
3) [Dihydrolipoyllysine-residue acetyltransferase] S-acetyldihydrolipoyllysine <=> Acetyl-CoA + Enzyme N6-(dihydrolipoyl)lysine. Acetyl-CoA + Enzyme N6-(dihydrolipoyl)lysine <=> CoA + [Dihydrolipoyllysine-residue acetyltransferase] S-acetyldihydrolipoyllysine (R02569, EC 2.3.1.12). Catalysed by pyruvate dehydrogenase E2 component (dihydrolipoyllysine-residue acetyltransferase): LHUE1_002378.
  Alternative to steps 1-3: Pyruvate => Acetyl-CoA. Pyruvate + CoA + NAD+ <=> Acetyl-CoA + CO2 + NADH + H+ (R00209, EC 1.2.1.104). Catalysed by pyruvate dehydrogenase E1 component subunit alpha: pdhA; pyruvate dehydrogenase E1 component subunit beta: LHUE1_002377; dihydrolipoyl dehydrogenase: lpdA (LHUE1_002379); pyruvate dehydrogenase E2 component (dihydrolipoyllysine-residue acetyltransferase): LHUE1_002378.
4) Enzyme N6-(dihydrolipoyl)lysine <=> Enzyme N6-(lipoyl)lysine. Enzyme N6-(dihydrolipoyl)lysine + NAD+ <=> Enzyme N6-(lipoyl)lysine + NADH + H+ (R07618, EC 1.8.1.4). Catalysed by dihydrolipoyl dehydrogenase: lpdA.

Further reactions:
  beta-D-Glucose => beta-D-Glucose 6-phosphate. ATP + beta-D-Glucose <=> ADP + beta-D-Glucose 6-phosphate (R01600, EC 2.7.1.2). Catalysed by glucokinase: LHUE1_002695.
  alpha-D-Glucose 6-phosphate <=> beta-D-Glucose 6-phosphate (R02739, EC 5.3.1.9). Catalysed by glucose-6-phosphate isomerase: LHUE1_002207.
  alpha-D-Glucose 6-phosphate <=> beta-D-Fructose 6-phosphate (R02740, EC 5.3.1.9). Catalysed by glucose-6-phosphate isomerase: LHUE1_002207.
  Pyruvate <=> Phosphoenolpyruvate. ATP + Pyruvate + Orthophosphate <=> AMP + Phosphoenolpyruvate + Diphosphate (R00206, EC 2.7.9.1). Catalysed by pyruvate, orthophosphate dikinase: ppdK (LHUE1_000442).
  Ethanol <=> Acetaldehyde. Ethanol + NAD+ <=> Acetaldehyde + NADH + H+ (R00754, EC 1.1.1.1). Catalysed by acetaldehyde dehydrogenase / alcohol dehydrogenase: adhE (LHUE1_001835).
  Salicin 6-phosphate => beta-D-Glucose 6-phosphate. Salicin 6-phosphate + H2O <=> Salicyl alcohol + beta-D-Glucose 6-phosphate (R05134, EC 3.2.1.86). Catalysed by 6-phospho-beta-glucosidase: LHUE1_000785, LHUE1_000829, LHUE1_001476, LHUE1_001481.
  Arbutin 6-phosphate => beta-D-Glucose 6-phosphate. Arbutin 6-phosphate + H2O <=> Hydroquinone + beta-D-Glucose 6-phosphate (R05133, EC 3.2.1.86). Catalysed by 6-phospho-beta-glucosidase: LHUE1_000785, LHUE1_000829, LHUE1_001476, LHUE1_001481.

Modules complete in this genome:
  Glycolysis, core module involving three-carbon compounds (M00002)
  Gluconeogenesis, oxaloacetate => fructose-6P (M00003)
  Glycolysis (Embden-Meyerhof pathway), glucose => pyruvate (M00001)
  Pyruvate oxidation, pyruvate => acetyl-CoA (M00307)
